A KEGG organism pathway
Organism: Sinomicrobium kalidii (Prokaryotes > Bacteria > Bacteroidota > Sinomicrobium)
The steps and any description are KEGG's general ones. This genome's genes are matched to them by orthology.
Only part of this genome's gene assignments is listed here.

Genes:
* htpG (LS482_15130): molecular chaperone HtpG [K04079]

The pathway described above: Protein processing in endoplasmic reticulum - Sinomicrobium kalidii
KEGG pathway sinh04141
Class: Genetic Information Processing > Folding, sorting and degradation
